L-threonine biosynthesis in Aspergillus cristatus

Class: Amino-acid biosynthesis. Proteins placed by automatic annotation (unreviewed entries).

Sub-pathway: L-threonine from L-aspartate
Step 4 of 5: homoserine kinase (EC 2.7.1.39). Genes: SI65_01146 (A0A1E3BRN1)
  L-homoserine + ATP = O-phospho-L-homoserine + ADP + H(+) [RHEA:13985]
Step 5 of 5: threonine synthase (EC 4.2.3.1). Genes: SI65_07378 (A0A1E3B7M6)
  O-phospho-L-homoserine + H2O = L-threonine + phosphate [RHEA:10840]
